Glutathione metabolism in Streptomyces cahuitamycinicus

Class: Sulfur metabolism. Proteins placed by automatic annotation (unreviewed entries).

Member: gamma-glutamyltransferase (EC 2.3.2.2); glutathione gamma-glutamate hydrolase (EC 3.4.19.13). Genes: ggt (C1J00_11820, A0A2N8TSI2)
  an N-terminal (5-L-glutamyl)-[peptide] + an alpha-amino acid = 5-L-glutamyl amino acid + an N-terminal L-alpha-aminoacyl-[peptide] [RHEA:23904]
  glutathione + H2O = L-cysteinylglycine + L-glutamate [RHEA:28807]
  an S-substituted glutathione + H2O = an S-substituted L-cysteinylglycine + L-glutamate [RHEA:59468]
